Organism: Thamnophis sirtalis. Proteins placed by automatic annotation (unreviewed entries).

Sub-pathway: serotonin from L-tryptophan
Step 1 of 2: tryptophan 5-monooxygenase (EC 1.14.16.4). Genes: TPH2 (A0A6I9XFM5)
  (6R)-L-erythro-5,6,7,8-tetrahydrobiopterin + L-tryptophan + O2 = 5-hydroxy-L-tryptophan + (4aS,6R)-4a-hydroxy-L-erythro-5,6,7,8-tetrahydrobiopterin [RHEA:16709]

Pathway: serotonin biosynthesis (aromatic compound metabolism) in Thamnophis sirtalis.
